tRNA modification in Bremerella volcania Pan97

Genome GCF_007748115.1 (Planctomycetota); 34 of 67 orthologous groups present.

- DusA, tRNA-dihydrouridine synthase (COG0042; EC 1.3.1.91): Pan97_RS10660 (WP_144972347.1, 350 aa), Pan97_RS10685 (WP_241676416.1, 329 aa)
  (1) 5,6-dihydrouridine(20) in tRNA + NADP(+) = uridine(20) in tRNA + NADPH + H(+). (2) 5,6-dihydrouridine(20) in tRNA + NAD(+) = uridine(20) in tRNA + NADH + H(+)
- MiaA, tRNA A37 N6-isopentenylltransferase MiaA (COG0324; EC 2.5.1.75): Pan97_RS16170 (WP_144974297.1, 319 aa)
  adenosine(37) in tRNA + dimethylallyl diphosphate = N(6)-dimethylallyladenosine(37) in tRNA + diphosphate
- MiaB, tRNA A37 methylthiotransferase MiaB (COG0621; EC 2.8.4.3): Pan97_RS12355 (WP_144972949.1, 473 aa), Pan97_RS19555 (WP_144975526.1, 426 aa), Pan97_RS25220 (WP_144977689.1, 476 aa)
  N(6)-dimethylallyladenosine(37) in tRNA + (sulfur carrier)-SH + AH2 + 2 S-adenosyl-L-methionine = 2-methylsulfanyl-N(6)-dimethylallyladenosine(37) in tRNA + (sulfur carrier)-H + 5'-deoxyadenosine + L-methionine + A + S-adenosyl-L-homocysteine + 2 H(+)
- MiaE, tRNA isopentenyl-2-thiomethyl-A37 hydroxylase MiaE (COG4445): Pan97_RS06040 (WP_144971228.1, 191 aa)
- TsaB, tRNA A37 threonylcarbamoyladenosine modification protein TsaB (COG1214): Pan97_RS14940 (WP_165698775.1, 226 aa)
- TsaC, tRNA A37 threonylcarbamoyladenosine synthetase subunit TsaC/SUA5/YrdC (COG0009; EC 2.7.7.87): Pan97_RS21350 (WP_144976157.1, 378 aa)
  L-threonine + hydrogencarbonate + ATP = L-threonylcarbamoyladenylate + diphosphate + H2O
- TsaD, tRNA A37 threonylcarbamoyltransferase TsaD (COG0533; EC 2.3.1.234): Pan97_RS17560 (WP_144974787.1, 340 aa)
  L-threonylcarbamoyladenylate + adenosine(37) in tRNA = N(6)-L-threonylcarbamoyladenosine(37) in tRNA + AMP + H(+)
- TsaE, tRNA A37 threonylcarbamoyladenosine biosynthesis protein TsaE (COG0802): Pan97_RS11340 (WP_144972574.1, 156 aa)
- TrmB, tRNA G46 N7-methylase TrmB (COG0220; EC 2.1.1.33): Pan97_RS04415 (WP_144970929.1, 215 aa)
  guanosine(46) in tRNA + S-adenosyl-L-methionine = N(7)-methylguanosine(46) in tRNA + S-adenosyl-L-homocysteine
- TrmD, tRNA G37 N-methylase TrmD (COG0336; EC 2.1.1.228): Pan97_RS21040 (WP_144976051.1, 238 aa)
  guanosine(37) in tRNA + S-adenosyl-L-methionine = N(1)-methylguanosine(37) in tRNA + S-adenosyl-L-homocysteine + H(+)
- MnmA, tRNA U34 2-thiouridine synthase MnmA/TrmU, contains the PP-loop ATPase domain (COG0482; EC 2.8.1.13): Pan97_RS10575 (WP_144978298.1, 374 aa)
  S-sulfanyl-L-cysteinyl-[protein] + uridine(34) in tRNA + AH2 + ATP = 2-thiouridine(34) in tRNA + L-cysteinyl-[protein] + A + AMP + diphosphate + H(+)
- MnmE, tRNA U34 5-carboxymethylaminomethyl modifying GTPase MnmE/TrmE (COG0486): Pan97_RS00570 (WP_144969749.1, 384 aa), Pan97_RS04730 (WP_165698611.1, 520 aa), Pan97_RS14960 (WP_144973864.1, 449 aa)
- MnmG, tRNA U34 5-carboxymethylaminomethyl modifying enzyme MnmG/GidA (COG0445): Pan97_RS04595 (WP_144970959.1, 612 aa)
- PcnB, tRNA nucleotidyltransferase/poly(A) polymerase (COG0617; EC 2.7.7.72): Pan97_RS21230 (WP_165698896.1, 424 aa)
  a tRNA precursor + 2 CTP + ATP = a tRNA with a 3' CCA end + 3 diphosphate
- QueA, S-adenosylmethionine:tRNA-ribosyltransferase-isomerase (queuine synthetase) (COG0809; EC 2.4.99.17): Pan97_RS16085 (WP_144974269.1, 348 aa)
  7-aminomethyl-7-carbaguanosine(34) in tRNA + S-adenosyl-L-methionine = epoxyqueuosine(34) in tRNA + adenine + L-methionine + 2 H(+)
- QueC, 7-cyano-7-deazaguanine synthase (queuosine biosynthesis) (COG0603; EC 6.3.4.20): Pan97_RS24710 (WP_144977497.1, 219 aa)
  7-carboxy-7-carbaguanine + NH4(+) + 2 ATP = 7-cyano-7-carbaguanine + 2 AMP + 2 diphosphate + 2 H(+)
- QueD, 6-pyruvoyl-tetrahydropterin synthase (COG0720; EC 4.1.2.50): Pan97_RS03810 (WP_144970823.1, 159 aa), Pan97_RS11390 (WP_144972600.1, 161 aa), Pan97_RS13240 (WP_144973264.1, 158 aa)
  7,8-dihydroneopterin 3'-triphosphate + H2O = 6-carboxy-5,6,7,8-tetrahydropterin + triphosphate + acetaldehyde + 2 H(+)
- QueE, 7-carboxy-7-deazaguanine synthase NrdG/QueE (COG0602; EC:4.3.99.3): Pan97_RS04360 (WP_144970920.1, 228 aa)
  6-carboxy-5,6,7,8-tetrahydropterin + H(+) = 7-carboxy-7-carbaguanine + NH4(+)
- QueFC, NADPH-dependent 7-cyano-7-deazaguanine reductase QueF, C-terminal domain (COG0780; EC 1.7.1.13): Pan97_RS04355 (WP_144970919.1, 127 aa)
  7-aminomethyl-7-carbaguanine + 2 NADP(+) = 7-cyano-7-carbaguanine + 2 NADPH + 3 H(+)
- QueG, Epoxyqueuosine reductase QueG (queuosine biosynthesis) (COG1600; EC 1.17.99.6): Pan97_RS10670 (WP_144972349.1, 376 aa)
  epoxyqueuosine(34) in tRNA + AH2 = queuosine(34) in tRNA + A + H2O
- SpoU, tRNA G18 (ribose-2'-O)-methylase SpoU (COG0566; EC 2.1.1.34): Pan97_RS09015 (WP_144971777.1, 266 aa), Pan97_RS16265 (WP_144974330.1, 277 aa), Pan97_RS19600 (WP_196782159.1, 167 aa)
  guanosine(18) in tRNA + S-adenosyl-L-methionine = 2'-O-methylguanosine(18) in tRNA + S-adenosyl-L-homocysteine + H(+)
- TadA, tRNA(Arg) A34 adenosine deaminase TadA (COG0590; EC 3.5.4.33): Pan97_RS19920 (WP_241676438.1, 149 aa), Pan97_RS20170 (WP_261342378.1, 124 aa)
  adenosine(34) in tRNA + H2O + H(+) = inosine(34) in tRNA + NH4(+)
- RluF, tRNA(Tyr)-35 pseudouridylate synthase RluF (COG1187): Pan97_RS08980 (WP_144971763.1, 320 aa)
- Tgt, Queuine/archaeosine tRNA-ribosyltransferase (COG0343; EC 2.4.2.29): Pan97_RS09210 (WP_144971839.1, 388 aa)
  7-aminomethyl-7-carbaguanine + guanosine(34) in tRNA = 7-aminomethyl-7-carbaguanosine(34) in tRNA + guanine
- TilS, tRNA(Ile)-lysidine synthase TilS/MesJ or tRNA-C32 2-thiocytidine synthase TtcA (COG0037; EC 6.3.4.19;EC 2.8.1.-): Pan97_RS09275 (WP_144971860.1, 333 aa)
  cytidine(34) in tRNA(Ile2) + L-lysine + ATP = lysidine(34) in tRNA(Ile2) + AMP + diphosphate + H(+)
- Dcm, tRNA-C38 C5-methylase DNMT2/TRDMT1 (COG0270; EC 2.1.1.204): Pan97_RS03630 (WP_144970790.1, 288 aa)
  cytidine(38) in tRNA + S-adenosyl-L-methionine = 5-methylcytidine(38) in tRNA + S-adenosyl-L-homocysteine + H(+)
- CmoB, tRNA-U34 carboxymethyltransferase CmoB (COG0500; EC 2.5.1.-): Pan97_RS00395 (WP_165698542.1, 260 aa)
- CmoM, tRNA-U34 5-carboxymethoxyuridine methylase CmoM (COG2227; EC:2.1.1.-): Pan97_RS00990 (WP_165698547.1, 260 aa), Pan97_RS03270 (WP_165698588.1, 233 aa), Pan97_RS03290 (WP_144970720.1, 299 aa), Pan97_RS20685 (WP_165698880.1, 223 aa), Pan97_RS23115 (WP_144976762.1, 244 aa), Pan97_RS24145 (WP_144977202.1, 341 aa), Pan97_RS24625 (WP_144977451.1, 259 aa)
- TapT, tRNA-U47 aminocarboxypropyltransferase TapT (COG1187; EC:2.5.1.25): Pan97_RS08980 (WP_144971763.1, 320 aa)
  a uridine in tRNA + S-adenosyl-L-methionine = a 3-[(3S)-3-amino-3-carboxypropyl]uridine in tRNA + S-methyl-5'-thioadenosine + H(+)
- TrmL, tRNA(Leu) C34 or U34 (ribose-2'-O)-methylase TrmL, contains SPOUT domain (COG0219; EC 2.1.1.207): Pan97_RS12425 (WP_144972974.1, 167 aa)
  (1) cytidine(34) in tRNA + S-adenosyl-L-methionine = 2'-O-methylcytidine(34) in tRNA + S-adenosyl-L-homocysteine + H(+). (2) 5-carboxymethylaminomethyluridine(34) in tRNA(Leu) + S-adenosyl-L-methionine = 5-carboxymethylaminomethyl-2'-O-methyluridine(34) in tRNA(Leu) + S-adenosyl-L-homocysteine + H(+)
- Trm14, tRNA-G6 N2-methylase Trm14 (COG0116; EC 2.1.1.256): Pan97_RS06665 (WP_144971339.1, 722 aa)
  guanosine(6) in tRNA + S-adenosyl-L-methionine = N(2)-methylguanosine(6) in tRNA + S-adenosyl-L-homocysteine + H(+)
- TruA, tRNA-U38,U39,U40 pseudouridine synthase TruA (COG0101; EC 5.4.99.12): Pan97_RS08365 (WP_144971644.1, 264 aa)
  uridine(38/39/40) in tRNA = pseudouridine(38/39/40) in tRNA
- TruB, tRNA-U55 pseudouridine synthase TruB (COG0130; EC 5.4.99.25): Pan97_RS14830 (WP_144973813.1, 292 aa)
  uridine(55) in tRNA = pseudouridine(55) in tRNA
- Tyw1, Wyosine [tRNA(Phe)-imidazoG37] synthetase (COG0731; EC 4.1.3.44): Pan97_RS25170 (WP_144977670.1, 289 aa)
  N(1)-methylguanosine(37) in tRNA(Phe) + pyruvate + S-adenosyl-L-methionine = 4-demethylwyosine(37) in tRNA(Phe) + 5'-deoxyadenosine + L-methionine + CO2 + H2O
Not found in this genome: TcdA (COG1179), Bud32 (COG3642), Pcc1 (COG2892), Trm11 (COG1041), MnmC (COG4121), CCA1 (COG1746), Cgi121 (COG1617), Gcd14 (COG2519), Pus10 (COG1258), SEN2 (COG1676), SelU (COG2603), Tan1 (COG1818), Thg1 (COG4021), TiaS (COG1571), TmcA (COG1444), TmcAL (COG1323), Trl1 (COG5324), Trm4 (COG0144), Trm5 (COG2520), Trm7 (COG0293), TrmA (COG2265), TrmFO (COG1206), TrmJ (COG0565), TrmK (COG2384), TrmN6 (COG4123), TrmO (COG1720), TrmR (COG4122), TrmY (COG1901), Trm1 (COG1867), Trm10 (COG2419), TruD (COG0585), Tyw3 (COG1590),  (COG2117)
